A KEGG organism pathway
Organism: Heliomicrobium modesticaldum (Prokaryotes > Bacteria > Clostridia > Heliomicrobium)
Derived from the reference map by orthology, which does not show that the pathway is active here.

Reactions
* 2-Oxo-3-hydroxy-4-phosphobutanoate <=> O-Phospho-4-hydroxy-L-threonine. O-Phospho-4-hydroxy-L-threonine + 2-Oxoglutarate <=> 2-Oxo-3-hydroxy-4-phosphobutanoate + L-Glutamate (R05085, EC 2.6.1.52). Catalysed by phosphoserine aminotransferase: serC (HM1_2036).
* D-Ribose 5-phosphate + D-Glyceraldehyde 3-phosphate + L-Glutamine => Pyridoxal phosphate. D-Ribose 5-phosphate + D-Glyceraldehyde 3-phosphate + L-Glutamine <=> Pyridoxal phosphate + L-Glutamate + 3 H2O + Orthophosphate (R10089, EC 4.3.3.6). Catalysed by pyridoxal 5'-phosphate synthase pdxS subunit: HM1_0855; pyridoxal 5'-phosphate synthase pdxT subunit: pdxT (HM1_0854).
* O-Phospho-4-hydroxy-L-threonine => 4-Hydroxy-L-threonine. O-Phospho-4-hydroxy-L-threonine + H2O <=> 4-Hydroxy-L-threonine + Orthophosphate (R05086, EC 4.2.3.1). Catalysed by threonine synthase: thrC (HM1_1937), thrC (HM1_2697).
* Pyridoxal => Pyridoxal phosphate. ATP + Pyridoxal <=> ADP + Pyridoxal phosphate (R00174, EC 2.7.1.35). Catalysed by pyridoxine kinase: thiD (HM1_1020), pdxK (HM1_2145).
* Pyridoxine => Pyridoxine phosphate. ATP + Pyridoxine <=> ADP + Pyridoxine phosphate (R01909, EC 2.7.1.35). Catalysed by pyridoxine kinase: thiD, pdxK.
* Pyridoxamine => Pyridoxamine phosphate. ATP + Pyridoxamine <=> ADP + Pyridoxamine phosphate (R02493, EC 2.7.1.35). Catalysed by pyridoxine kinase: thiD, pdxK.

The pathway described above: Vitamin B6 metabolism - Heliomicrobium modesticaldum
KEGG pathway hmo00750
Class: Metabolism > Metabolism of cofactors and vitamins

Modules complete in this genome
* Pyridoxal phosphate biosynthesis, R5P + glyceraldehyde-3P + glutamine => pyridoxal-P (M00916)
